MapMan bin: Cytoskeleton organisation > actin and tubulin folding > post-CCT Tubulin folding pathway > TFC tubulin folding cofactors
Species: Marchantia polymorpha
Database: MapMan bin assignment (MapMan store resource 538)
Identifier: 20.3.3.1
Parent bin: Cytoskeleton organisation > actin and tubulin folding > post-CCT Tubulin folding pathway
Child terms with annotated genes: Cytoskeleton organisation > actin and tubulin folding > post-CCT Tubulin folding pathway > TFC tubulin folding cofactors > cofactor (TFC-A) (1); Cytoskeleton organisation > actin and tubulin folding > post-CCT Tubulin folding pathway > TFC tubulin folding cofactors > cofactor (TFC-B) (1); Cytoskeleton organisation > actin and tubulin folding > post-CCT Tubulin folding pathway > TFC tubulin folding cofactors > cofactor (TFC-C) (1); Cytoskeleton organisation > actin and tubulin folding > post-CCT Tubulin folding pathway > TFC tubulin folding cofactors > cofactor (TFC-D) (1); Cytoskeleton organisation > actin and tubulin folding > post-CCT Tubulin folding pathway > TFC tubulin folding cofactors > cofactor (TFC-E) (1)

Cytoskeleton organisation > actin and tubulin folding > post-CCT Tubulin folding pathway > TFC tubulin folding cofactors > cofactor (TFC-A) (1):
- mapoly0038s0031

Cytoskeleton organisation > actin and tubulin folding > post-CCT Tubulin folding pathway > TFC tubulin folding cofactors > cofactor (TFC-B) (1):
- mapoly0016s0206

Cytoskeleton organisation > actin and tubulin folding > post-CCT Tubulin folding pathway > TFC tubulin folding cofactors > cofactor (TFC-C) (1):
- mapoly0002s0046

Cytoskeleton organisation > actin and tubulin folding > post-CCT Tubulin folding pathway > TFC tubulin folding cofactors > cofactor (TFC-D) (1):
mapoly0039s0061

Cytoskeleton organisation > actin and tubulin folding > post-CCT Tubulin folding pathway > TFC tubulin folding cofactors > cofactor (TFC-E) (1):
- mapoly0057s0080
